# Glycerophospholipid metabolism - Plantibacter sp. PA-3-X8
KEGG pathway plap00564
Organism: Plantibacter sp. PA-3-X8 (Prokaryotes > Bacteria > Actinomycetota > Plantibacter)
The steps and any description are KEGG's general ones. This genome's genes are matched to them by orthology.
Only part of this genome's gene assignments is listed here.
Class: Metabolism > Lipid metabolism

Reactions
Phosphatidate => CDP-diacylglycerol. CTP + Phosphatidate <=> Diphosphate + CDP-diacylglycerol (R01799, EC 2.7.7.41). Catalysed by phosphatidate cytidylyltransferase: EAO79_12165.
1,2-Diacyl-sn-glycerol => Phosphatidate. ATP + 1,2-Diacyl-sn-glycerol <=> ADP + Phosphatidate (R02240, EC 2.7.1.107). Catalysed by diacylglycerol kinase (ATP): EAO79_01825, EAO79_04865, EAO79_10595, EAO79_11750, EAO79_13310.
Phosphatidylcholine => Choline phosphate + 1,2-Diacyl-sn-glycerol. Phosphatidylcholine + H2O <=> 1,2-Diacyl-sn-glycerol + Choline phosphate (R01312, EC 3.1.4.3). Catalysed by phospholipase C: EAO79_18610.
sn-Glycero-3-phosphocholine => sn-Glycerol 3-phosphate + Choline. sn-Glycero-3-phosphocholine + H2O <=> Choline + sn-Glycerol 3-phosphate (R01030, EC 3.1.4.46). Catalysed by glycerophosphoryl diester phosphodiesterase: EAO79_09630, EAO79_14375.
sn-Glycerol 3-phosphate <=> Glycerone phosphate. sn-Glycerol 3-phosphate + NAD+ <=> Glycerone phosphate + NADH + H+ (R00842, EC 1.1.1.94). Catalysed by glycerol-3-phosphate dehydrogenase (NAD(P)+): EAO79_11795.
1-Acyl-sn-glycerol 3-phosphate => Phosphatidate. Phosphatidate + CoA <=> 1-Acyl-sn-glycerol 3-phosphate + Acyl-CoA (R02241, EC 2.3.1.51). Catalysed by 1-acyl-sn-glycerol-3-phosphate acyltransferase: EAO79_10585, EAO79_14650, EAO79_15990.
sn-Glycerol 3-phosphate <=> Glycerone phosphate. sn-Glycerol 3-phosphate + NADP+ <=> Glycerone phosphate + NADPH + H+ (R00844, EC 1.1.1.94). Catalysed by glycerol-3-phosphate dehydrogenase (NAD(P)+): EAO79_11795.
sn-Glycerol 3-phosphate <=> Glycerone phosphate. sn-Glycerol 3-phosphate + FAD <=> Glycerone phosphate + FADH2 (R00848, EC 1.1.5.3). Catalysed by glycerol-3-phosphate dehydrogenase: EAO79_09595, EAO79_17180.
sn-Glycerol 3-phosphate => CDP-glycerol. CTP + sn-Glycerol 3-phosphate <=> Diphosphate + CDP-glycerol (R00856, EC 2.7.7.39). Catalysed by glycerol-3-phosphate cytidylyltransferase: EAO79_08485.
Phosphatidylethanolamine => Ethanolamine phosphate + 1,2-Diacyl-sn-glycerol. Phosphatidylethanolamine + H2O <=> 1,2-Diacyl-sn-glycerol + Ethanolamine phosphate (R02052, EC 3.1.4.3). Catalysed by phospholipase C: EAO79_18610.
sn-Glycero-3-phosphoethanolamine => Ethanolamine + sn-Glycerol 3-phosphate. sn-Glycero-3-phosphoethanolamine + H2O <=> Ethanolamine + sn-Glycerol 3-phosphate (R01470, EC 3.1.4.46). Catalysed by glycerophosphoryl diester phosphodiesterase: EAO79_09630, EAO79_14375.
CDP-diacylglycerol => Phosphatidylglycerophosphate. CDP-diacylglycerol + sn-Glycerol 3-phosphate <=> CMP + Phosphatidylglycerophosphate (R01801, EC 2.7.8.5). Catalysed by CDP-diacylglycerol---glycerol-3-phosphate 3-phosphatidyltransferase: pgsA (EAO79_15465).
Phosphatidylglycerol => 1,2-Diacyl-sn-glycerol + 1,2-Diacyl-sn-glycerol. Phosphatidylglycerol + H2O <=> 1,2-Diacyl-sn-glycerol + sn-Glycerol 3-phosphate (R02027, EC 3.1.4.3). Catalysed by phospholipase C: EAO79_18610.
CDP-diacylglycerol + Phosphatidylglycerol => Cardiolipin. Phosphatidylglycerol + CDP-diacylglycerol <=> Cardiolipin + CMP (R02030, EC 2.7.8.41). Catalysed by cardiolipin synthase (CMP-forming): EAO79_14695.
Phosphatidylglycerol => Cardiolipin. 2 Phosphatidylglycerol <=> Cardiolipin + Glycerol (R07390, EC 2.7.8.-). Catalysed by cardiolipin synthase A/B: cls (EAO79_08780).
